Vitamin B12 metabolism in Marvinbryantia foexigens I 52 DSM 14469
Subsystem of AGORA2 Marvinbryantia foexigens I 52 DSM 14469, a genome-scale metabolic model of Marvinbryantia foexigens I 52 DSM 14469, version 2.01. It holds 32 reactions and 29 genes.
Reactions are grouped by the subsystem they have in other AGORA2 strains.

- ATP + Cobinamide + H+ <-> Adenosyl cobinamide + triphosphate(5-) in the cytoplasm. Cobinamide adenyltransferase (EC 2.5.1.17), encoded by 478749.5.peg.64.
- Adenosyl cobinamide + ATP -> Adenosyl cobinamide phosphate + ADP + H+ in the cytoplasm. Adenosyl cobinamide kinase (EC 2.7.1.156), encoded by 478749.5.peg.1862.
- Adenosyl cobinamide phosphate + GTP + H+ -> Adenosine-GDP-cobinamide + Diphosphate in the cytoplasm. Adenosyl cobinamide phosphate guanyltransferase (EC 2.7.1.156), encoded by 478749.5.1862_35.peg.
- Adenosine-GDP-cobinamide + N1-(alpha-D-ribosyl)-5,6-dimethylbenzimidazole -> Adenosylcobalamin + GMP + H+ in the cytoplasm. Adenosylcobalamin 5-phosphate synthase (EC 3.1.3.73), encoded by 478749.5.1863_37.peg.
- ATP + Cob(I)alamin + H+ <-> Adenosylcobalamin + triphosphate(5-) in the cytoplasm. cob(I)alamin adenosyltransferase (EC 2.5.1.17), encoded by 478749.5.peg.64.
- Adenosyl cobinamide + GTP -> Adenosyl cobinamide phosphate + GDP + H+ in the cytoplasm. Adenosyl cobinamide kinase (GTP) (EC 2.7.1.156), encoded by 478749.5.peg.1862.
- 2 Cob(I)alamin + H+ + NAD+ <-> 2 Cob(II)alamin + NADH in the cytoplasm. NADH cobIIalamin oxidoreductase (EC 1.16.1.4), encoded by 478749.5.peg.1923.
- S-Adenosyl-L-methionine + cobalt-precorrin 3 -> S-Adenosyl-L-homocysteine + cobalt-precorrin 4 in the cytoplasm. precorrin-3B C17-methyltransferase (EC 2.1.1.131), encoded by 478749.5.332_9.peg or 478749.5.333_9.peg.
- S-Adenosyl-L-methionine + cobalt-precorrin 5 + H2O -> Acetaldehyde + S-Adenosyl-L-homocysteine + cobalt-precorrin 6 + H+ in the cytoplasm. precorrin-5 C1-methyltransferase (EC 2.1.1.-), encoded by 478749.5.peg.329.
- cobalt-precorrin 6 + H+ + NADPH -> cobalt-dihydro-precorrin 6 + NADP+ in the cytoplasm. precorrin-6A reductase (EC 1.3.1.54), encoded by 478749.5.334_15_21_17.peg.
- 2 S-Adenosyl-L-methionine + cobalt-dihydro-precorrin 6 -> 2 S-Adenosyl-L-homocysteine + CO2 + cobalt-precorrin 8 + H+ in the cytoplasm. precorrin-6Y C5,15-methyltransferase (decarboxylating) (EC 2.1.1.132), encoded by 478749.5.334_15_21_17.peg.
- cobalt-precorrin 8 <-> Cobyrinate in the cytoplasm. precorrin-8X methylmutase (EC 5.4.1.2), encoded by 478749.5.341_24.peg.
- 2 ATP + Cobyrinate + 2 L-glutamine + H2O -> 2 ADP + Cob(II)yrinate a,c diamide + 2 L-glutamate + H+ + Diphosphate in the cytoplasm. Cob(II)yrinate a,c-diamide synthase (glutamine-hydrolysing) (EC 6.3.1.-), encoded by 478749.5.335_27.peg.
- 2 Cob(II)yrinate a,c diamide + NADH -> 2 Cob(I)yrinate a,c diamide + H+ + NAD+ in the cytoplasm. cob(II)yrinic acid a,c-diamide reductase (EC 1.16.8.1), encoded by 478749.5.peg.335.
- ATP + Cob(I)yrinate a,c diamide + H+ -> Adenosyl cobyrinate diamide + triphosphate(5-) in the cytoplasm. cob(I)yrinic acid a,c-diamide adenosyltransferase (EC 2.5.1.17), encoded by 478749.5.1928_31.peg or 478749.5.64_31.peg or 478749.5.774_29.peg.
- Adenosyl cobyrinate diamide + 4 ATP + 4 L-glutamine + 4 H2O -> adenosyl-cobyric acid + 4 ADP + 4 L-glutamate + 4 H+ + 4 phosphate in the cytoplasm. adenosylcobyric acid synthase (glutamine-hydrolysing) (EC 6.3.5.10), encoded by 478749.5.340.peg.
- adenosyl-cobyric acid + 1-Aminopropan-2-ol + ATP -> Adenosyl cobinamide + ADP + H+ + phosphate in the cytoplasm. adenosylcobinamide-phosphate synthase (EC 6.3.1.10), encoded by 478749.5.1862_35.peg.
- adenosyl-cobyric acid + D-1-Aminopropan-2-ol O-phosphate + ATP -> Adenosyl cobinamide phosphate + ADP + H+ + phosphate in the cytoplasm. adenosylcobinamide-phosphate synthase (EC 6.3.1.10), encoded by 478749.5.336.peg.
- S-Adenosyl-L-methionine + Cobalt-precorrin-5b -> S-Adenosyl-L-homocysteine + cobalt-precorrin 6 in the cytoplasm. Precorrin-5 C1-methyltransferase, step 2, encoded by 478749.5.329_13.peg.
- S-Adenosyl-L-methionine + Precorrin 3B -> S-Adenosyl-L-homocysteine + 3 H+ + Precorrin 4 in the cytoplasm. precorrin-3B C17-methyltransferase (EC 2.1.1.131), encoded by 478749.5.332_9.peg or 478749.5.333_9.peg.
- S-Adenosyl-L-methionine + Precorrin 4 -> S-Adenosyl-L-homocysteine + H+ + Precorrin 5 in the cytoplasm. precorrin-4 C11-methyltransferase (EC 2.1.1.133), encoded by 478749.5.331.peg.
- H+ + NADPH + Precorrin 6A -> NADP+ + Precorrin 6B in the cytoplasm. precorrin-6A reductase (EC 1.3.1.54), encoded by 478749.5.334_15_21_17.peg.
- 2 S-Adenosyl-L-methionine + Precorrin 6B -> 2 S-Adenosyl-L-homocysteine + CO2 + 2 H+ + Precorrin 8 in the cytoplasm. precorrin-6Y C5,15-methyltransferase (decarboxylating) (EC 2.1.1.132), encoded by 478749.5.334_15_21_17.peg.
- H+ + Precorrin 8 -> Hydrogenobyrinate in the cytoplasm. precorrin-8X methylmutase (EC 5.4.1.2), encoded by 478749.5.341_24.peg.
- 2 ATP + 2 L-glutamine + H2O + Hydrogenobyrinate -> 2 ADP + 2 L-glutamate + H+ + Hydrogenobyrinate a,c diamide + Diphosphate in the cytoplasm. Hydrogenobyrinate  <=> Hydrogenobyrinate a,c diamide (EC 6.3.5.9, 6.3.5.11), encoded by 478749.5.335_27.peg.
- N1-(5-Phospho-alpha-D-ribosyl)-5,6-dimethylbenzimidazole + H2O -> phosphate + N1-(alpha-D-ribosyl)-5,6-dimethylbenzimidazole in the cytoplasm. alpha-ribazole 5-phosphate phosphatase (EC 3.1.3.-), encoded by 478749.5.peg.1865.
- H+ + L-Threonine O-3-phosphate -> D-1-Aminopropan-2-ol O-phosphate + CO2 in the cytoplasm. threonine-phosphate decarboxylase (EC 4.1.1.81), encoded by 478749.5.337.peg.
- 2 S-Adenosyl-L-methionine + Uroporphyrinogen III -> 2 S-Adenosyl-L-homocysteine + dihydrosirohydrochlorin + H+ in the cytoplasm. uroporphyrinogen methyltransferase (EC 2.1.1.107), encoded by 478749.5.peg.346.
- S-Adenosyl-L-methionine + dihydrosirohydrochlorin -> S-Adenosyl-L-homocysteine + H+ + Precorrin 3 A in the cytoplasm. precorrin-2 C20-methyltransferase (EC 2.1.1.130), encoded by 478749.5.330.peg.
- Co2+ + dihydrosirohydrochlorin -> cobalt-precorrin 2 + 3 H+ in the cytoplasm. sirohydrochlorin cobaltochelatase (EC 4.99.1.3), encoded by 478749.5.peg.104 or 478749.5.peg.343.
- dihydrosirohydrochlorin + NAD+ -> H+ + NADH + sirohydrochlorin in the cytoplasm. sirohydrochlorin dehydrogenase (NAD) (EC 1.3.1.76, 2.1.1.107), encoded by 478749.5.346_2.peg or 478749.5.3947_1.peg.
- Co2+ + sirohydrochlorin -> cobalt-precorrin 2 + H+ in the cytoplasm. sirohydrochlorin cobaltochelatase, irreversible (EC 4.99.1.3), encoded by 478749.5.104_3.peg or 478749.5.343_3.peg.

Genes: 478749.5.1862_35.peg, 478749.5.336.peg, 478749.5.340.peg, 478749.5.peg.1862, 478749.5.1863_37.peg, 478749.5.peg.64, 478749.5.peg.1923, 478749.5.332_9.peg, 478749.5.333_9.peg, 478749.5.peg.329, 478749.5.329_13.peg, 478749.5.334_15_21_17.peg, 478749.5.341_24.peg, 478749.5.1928_31.peg, 478749.5.64_31.peg, 478749.5.774_29.peg, 478749.5.peg.335, 478749.5.335_27.peg, 478749.5.331.peg, 478749.5.330.peg, 478749.5.peg.1865, 478749.5.peg.104, 478749.5.peg.343, 478749.5.104_3.peg, 478749.5.343_3.peg, 478749.5.346_2.peg, 478749.5.3947_1.peg, 478749.5.337.peg, 478749.5.peg.346